NAD(+) biosynthesis in Qipengyuania algicida

Class: Cofactor biosynthesis. Proteins placed by automatic annotation (unreviewed entries).

Sub-pathway: iminoaspartate from L-aspartate (oxidase route)
Step 1 of 1: L-aspartate oxidase (EC 1.4.3.16). Genes: nadB (GRI58_14935, A0A845AHI8)
  L-aspartate + O2 = iminosuccinate + H2O2 [RHEA:25876]

Sub-pathway: quinolinate from L-kynurenine
Step 2 of 3: kynureninase (EC 3.7.1.3). Genes: kynU (GRI58_02975, A0A845AG47)
  3-hydroxy-L-kynurenine + H2O = 3-hydroxyanthranilate + L-alanine + H(+) [RHEA:25143]
  L-kynurenine + H2O = anthranilate + L-alanine + H(+) [RHEA:16813]

Sub-pathway: quinolinate from iminoaspartate
Step 1 of 1: quinolinate synthase (EC 2.5.1.72). Genes: nadA (GRI58_02615, A0A845AFY2)
  iminosuccinate + dihydroxyacetone phosphate = quinolinate + phosphate + 2 H2O + H(+) [RHEA:25888]

Sub-pathway: nicotinate D-ribonucleotide from quinolinate
Step 1 of 1: nicotinate-nucleotide diphosphorylase (carboxylating) (EC 2.4.2.19). Genes: nadC (GRI58_04535, A0A845AFA0)
  nicotinate beta-D-ribonucleotide + CO2 + diphosphate = quinolinate + 5-phospho-alpha-D-ribose 1-diphosphate + 2 H(+) [RHEA:12733]

Sub-pathway: deamido-NAD(+) from nicotinate D-ribonucleotide
Step 1 of 1: nicotinate-nucleotide adenylyltransferase (EC 2.7.7.18). Genes: nadD (GRI58_04005, A0A845AFI0)
  nicotinate beta-D-ribonucleotide + ATP + H(+) = deamido-NAD(+) + diphosphate [RHEA:22860]

Sub-pathway: NAD(+) from deamido-NAD(+) (L-Gln route)
Step 1 of 1: NAD(+) synthase (glutamine-hydrolyzing) (EC 6.3.5.1). Genes: nadE (GRI58_10240, A0A845AIC9)
  deamido-NAD(+) + L-glutamine + ATP + H2O = L-glutamate + AMP + diphosphate + NAD(+) + H(+) [RHEA:24384]
